4 hydroxyphenylacetate catabolism in Paenisporosarcina indica PN2
Subsystem of EMBL GEMs Paenisporosarcina indica PN2, a genome-scale metabolic model of Paenisporosarcina indica PN2. It holds 6 reactions and 6 genes.
The model file names no subsystems; reactions are grouped by the subsystem or pathway that their identifiers have in BiGG, VMH, KEGG or MetaCyc, so a group may be only a fragment of its pathway.

1. 4 hydroxyphenylacetate 3 monooxygenase FADH2 (4HOXPACMOF), EC 1.14.14.9
   FADH2 + O2 + 4-Hydroxyphenylacetate -> FAD + H2O + 3-4-Dihydroxyphenylacetate  (cytosol)
   Genes: WP_075617843.1

2. 3 4 dihydroxyphenylacetate 2 3 dioxygenase (DHPDO), EC 1.13.11.15
   O2 + 3-4-Dihydroxyphenylacetate -> H+ + 2-Hydroxy-5-carboxymethylmuconate-Semialdehyde  (cytosol)

3. 4 carboxy 2 hydroxymuconate 6 semialdehyde dehydrogenase (CMCMSAD), EC 1.2.1.60
   H2O + NAD+ + 2-Hydroxy-5-carboxymethylmuconate-Semialdehyde -> 2 H+ + NADH + 5-Carboxymethyl-2-hydroxymuconate  (cytosol)
   Genes: WP_075617845.1

4. 5 carboxymethyl 2 hydroxymuconate delta isomerase (CMHMI), EC 5.3.3.10
   5-Carboxymethyl-2-hydroxymuconate -> 5-Carboxy-2-oxohept-3-enedioate  (cytosol)
   Genes: WP_075617842.1

5. 5 carboxy 2 oxohept 3 enedioate decarboxylation (OPTCCL)
   H+ + 5-Carboxy-2-oxohept-3-enedioate -> CO2 + 2-Hydroxyhepta-2-4-dienedioate  (cytosol)
   Genes: WP_075617840.1 or WP_075619135.1

6. 4 hydroxyphenylacetate 3 monooxygenase nadh (HPA3MO), EC 1.14.14.9
   H+ + NADH + O2 + 4-Hydroxyphenylacetate -> H2O + NAD+ + 3-4-Dihydroxyphenylacetate  (cytosol)
   Genes: WP_075617843.1 or WP_075618228.1